Hyaluronan biosynthesis in Cisticola juncidis

Class: Glycan biosynthesis. Proteins placed by automatic annotation (unreviewed entries).

Member: hyaluronan synthase (EC 2.4.1.212). Genes: Has2 (CISJUN_R01839, A0A7L1R6L6)
  [hyaluronan](n) + UDP-N-acetyl-alpha-D-glucosamine = N-acetyl-beta-D-glucosaminyl-(1->4)-[hyaluronan](n) + UDP + H(+) [RHEA:20465]
  N-acetyl-beta-D-glucosaminyl-(1->4)-[hyaluronan](n) + UDP-alpha-D-glucuronate = [hyaluronan](n+1) + UDP + H(+) [RHEA:12528]
